Pentose and glucuronate interconversions - Halomonas piscis
KEGG pathway hpis00040
Organism: Halomonas piscis (Prokaryotes > Bacteria > other Gammaproteobacteria > Halomonas)
The steps and any description are KEGG's general ones. This genome's genes are matched to them by orthology.
Class: Metabolism > Carbohydrate metabolism

[Reactions]
UDP-glucose <=> UDP-glucuronate. UDP-glucose + H2O + 2 NAD+ <=> UDP-glucuronate + 2 NADH + 2 H+ (R00286, EC 1.1.1.22). Catalysed by UDPglucose 6-dehydrogenase: P1P91_00065, P1P91_00315, P1P91_08450.
D-Glucose 1-phosphate => UDP-glucose. UTP + D-Glucose 1-phosphate <=> Diphosphate + UDP-glucose (R00289, EC 2.7.7.9). Catalysed by UTP--glucose-1-phosphate uridylyltransferase: P1P91_08455.
2,5-Dioxopentanoate => 2-Oxoglutarate. 2,5-Dioxopentanoate + NAD+ + H2O <=> 2-Oxoglutarate + NADH + H+ (R11768, EC 1.2.1.-). Catalysed by alpha-ketoglutaric semialdehyde dehydrogenase: P1P91_00455.
D-Ribulose 5-phosphate <=> D-Xylulose 5-phosphate (R01529, EC 5.1.3.1). Catalysed by ribulose-phosphate 3-epimerase: rpe (P1P91_10430).
